LOC106322437 targets
Brassica oleracea, PlantRegMap

Genes with the motif in their promoter (697):
LOC106292303, LOC106292368, LOC106292452, LOC106292555, LOC106292584, LOC106292777, LOC106292891, LOC106292899, LOC106293074, LOC106293159, LOC106293245, LOC106293318, LOC106293467, LOC106293513, LOC106293578, LOC106293586, LOC106293676, LOC106293698, LOC106293744, LOC106293784, LOC106293816, LOC106293880, LOC106293881, LOC106293904, LOC106293964,
LOC106294017, LOC106294456, LOC106294465, LOC106294502, LOC106294508, LOC106294564, LOC106294645, LOC106294655, LOC106294657, LOC106294722, LOC106294782, LOC106294808, LOC106294895, LOC106294943, LOC106294945, LOC106295076, LOC106295096, LOC106295238, LOC106295314, LOC106295384, LOC106295527, LOC106295530, LOC106295592, LOC106295618, LOC106295622,
LOC106295678, LOC106295721, LOC106295737, LOC106295743, LOC106295744, LOC106295768, LOC106295774, LOC106295961, LOC106296025, LOC106296040, LOC106296135, LOC106296277, LOC106296315, LOC106296726, LOC106296786, LOC106296969, LOC106296970, LOC106296972, LOC106296980, LOC106296988, LOC106297141, LOC106297371, LOC106297444, LOC106297473, LOC106297594,
LOC106297607, LOC106297658, LOC106297793, LOC106297814, LOC106297869, LOC106297886, LOC106297949, LOC106298024, LOC106298047, LOC106298058, LOC106298260, LOC106298315, LOC106298332, LOC106298356, LOC106298447, LOC106298553, LOC106298586, LOC106298691, LOC106299142, LOC106299147, LOC106299212, LOC106299371, LOC106299393, LOC106299502, LOC106299561,
LOC106299589, LOC106299590, LOC106299594, LOC106299625, LOC106299628, LOC106299646, LOC106299831, LOC106299888, LOC106300059, LOC106300143, LOC106300144, LOC106300169, LOC106300213, LOC106300228, LOC106300230, LOC106300238, LOC106300273, LOC106300337, LOC106300338, LOC106300341, LOC106300373, LOC106300420, LOC106300435, LOC106300462, LOC106300524,
LOC106300578, LOC106300629, LOC106300641, LOC106300671, LOC106300672, LOC106300674, LOC106300687, LOC106300741, LOC106300813, LOC106300870, LOC106300971, LOC106300996, LOC106301020, LOC106301049, LOC106301161, LOC106301310, LOC106301405, LOC106301591, LOC106301754, LOC106301787, LOC106301863, LOC106301888, LOC106301889, LOC106302002, LOC106302017,
LOC106302128, LOC106302139, LOC106302204, LOC106302234, LOC106302380, LOC106302511, LOC106302610, LOC106302737, LOC106302755, LOC106302895, LOC106302898, LOC106303043, LOC106303154, LOC106303250, LOC106303335, LOC106303500, LOC106303619, LOC106303661, LOC106303670, LOC106303708, LOC106303735, LOC106303788, LOC106303801, LOC106303838, LOC106303850,
LOC106303885, LOC106303922, LOC106304019, LOC106304022, LOC106304023, LOC106304085, LOC106304089, LOC106304254, LOC106304619, LOC106304676, LOC106304721, LOC106304978, LOC106305010, LOC106305011, LOC106305056, LOC106305308, LOC106305331, LOC106305333, LOC106305415, LOC106305782, LOC106305785, LOC106305998, LOC106306104, LOC106306113, LOC106306136,
LOC106306269, LOC106306383, LOC106306398, LOC106306446, LOC106306588, LOC106306667, LOC106306675, LOC106306761, LOC106306786, LOC106306999, LOC106307328, LOC106307354, LOC106307356, LOC106307390, LOC106307455, LOC106307614, LOC106307635, LOC106307639, LOC106307730, LOC106307768, LOC106308010, LOC106308107, LOC106308136, LOC106308153, LOC106308155,
LOC106308168, LOC106308328, LOC106308352, LOC106308533, LOC106308802, LOC106308924, LOC106308929, LOC106309013, LOC106309045, LOC106309050, LOC106309131, LOC106309135, LOC106309354, LOC106309475, LOC106309541, LOC106309551, LOC106309740, LOC106309926, LOC106310150, LOC106310309, LOC106310335, LOC106310518, LOC106310530, LOC106310570, LOC106310635,
LOC106310761, LOC106311012, LOC106311020, LOC106311066, LOC106311122, LOC106311368, LOC106311389, LOC106311421, LOC106311485, LOC106311548, LOC106311604, LOC106311607, LOC106311694, LOC106311731, LOC106311819, LOC106312179, LOC106312396, LOC106312442, LOC106312617, LOC106312685, LOC106312694, LOC106312710, LOC106312894, LOC106312900, LOC106312987,
LOC106313087, LOC106313142, LOC106313182, LOC106313255, LOC106313384, LOC106313392, LOC106313513, LOC106313540, LOC106313588, LOC106313694, LOC106313772, LOC106313842, LOC106313860, LOC106313893, LOC106314028, LOC106314107, LOC106314296, LOC106314304, LOC106314387, LOC106314388, LOC106314399, LOC106314419, LOC106314436, LOC106314474, LOC106314496,
LOC106314521, LOC106314605, LOC106314715, LOC106314733, LOC106314778, LOC106314821, LOC106314872, LOC106314902, LOC106314928, LOC106315101, LOC106315122, LOC106315162, LOC106315185, LOC106315198, LOC106315360, LOC106315391, LOC106315421, LOC106315488, LOC106315598, LOC106315603, LOC106315670, LOC106315724, LOC106315739, LOC106315901, LOC106315930,
LOC106315956, LOC106316018, LOC106316019, LOC106316021, LOC106316185, LOC106316320, LOC106316401, LOC106316433, LOC106316491, LOC106316618, LOC106316704, LOC106316709, LOC106316746, LOC106316818, LOC106316829, LOC106317012, LOC106317175, LOC106317176, LOC106317179, LOC106317199, LOC106317282, LOC106317430, LOC106317523, LOC106317738, LOC106317779,
LOC106317896, LOC106317935, LOC106317982, LOC106318017, LOC106318027, LOC106318029, LOC106318098, LOC106318120, LOC106318134, LOC106318186, LOC106318321, LOC106318365, LOC106318392, LOC106318422, LOC106318451, LOC106318563, LOC106318604, LOC106318606, LOC106318652, LOC106318653, LOC106318730, LOC106318898, LOC106319036, LOC106319053, LOC106319089,
LOC106319092, LOC106319106, LOC106319142, LOC106319293, LOC106319530, LOC106319591, LOC106319706, LOC106319740, LOC106319765, LOC106320275, LOC106320376, LOC106320403, LOC106320438, LOC106320440, LOC106320443, LOC106320500, LOC106320503, LOC106320697, LOC106320926, LOC106321013, LOC106321134, LOC106321156, LOC106321238, LOC106321361, LOC106321478,
LOC106321567, LOC106321757, LOC106322181, LOC106322694, LOC106322751, LOC106322864, LOC106322884, LOC106323036, LOC106323040, LOC106323410, LOC106323412, LOC106323460, LOC106323494, LOC106323532, LOC106323566, LOC106323583, LOC106323775, LOC106323903, LOC106323953, LOC106324167, LOC106324294, LOC106324351, LOC106324378, LOC106324700, LOC106324795,
LOC106324889, LOC106324902, LOC106325254, LOC106325431, LOC106325511, LOC106325580, LOC106325581, LOC106325676, LOC106325728, LOC106325832, LOC106325848, LOC106325900, LOC106326154, LOC106326235, LOC106326339, LOC106326383, LOC106326456, LOC106326621, LOC106326819, LOC106326850, LOC106326893, LOC106326922, LOC106327008, LOC106327275, LOC106327334,
LOC106327355, LOC106327501, LOC106327509, LOC106327673, LOC106327750, LOC106327851, LOC106327895, LOC106327928, LOC106327975, LOC106328039, LOC106328185, LOC106328208, LOC106328273, LOC106328385, LOC106328464, LOC106328466, LOC106328486, LOC106328573, LOC106328860, LOC106328911, LOC106328932, LOC106328960, LOC106328978, LOC106329174, LOC106329331,
LOC106329394, LOC106329552, LOC106329598, LOC106329705, LOC106329714, LOC106329826, LOC106329991, LOC106330099, LOC106330136, LOC106330141, LOC106330265, LOC106330371, LOC106330586, LOC106330714, LOC106330778, LOC106330802, LOC106330900, LOC106330969, LOC106331342, LOC106331390, LOC106331436, LOC106331441, LOC106331485, LOC106331498, LOC106331556,
LOC106331615, LOC106331620, LOC106331627, LOC106331635, LOC106331687, LOC106331759, LOC106332144, LOC106332154, LOC106332195, LOC106332285, LOC106332464, LOC106332525, LOC106332803, LOC106333104, LOC106333139, LOC106333252, LOC106333273, LOC106333501, LOC106333604, LOC106333807, LOC106333815, LOC106333950, LOC106334358, LOC106334372, LOC106334376,
LOC106334471, LOC106334473, LOC106334494, LOC106334616, LOC106334650, LOC106334698, LOC106334806, LOC106334851, LOC106334875, LOC106334933, LOC106335022, LOC106335307, LOC106335370, LOC106335373, LOC106335377, LOC106335394, LOC106335407, LOC106335408, LOC106335426, LOC106335452, LOC106335666, LOC106335669, LOC106335679, LOC106335690, LOC106335785,
LOC106335823, LOC106335857, LOC106335864, LOC106335900, LOC106335915, LOC106336105, LOC106336109, LOC106336167, LOC106336228, LOC106336327, LOC106336414, LOC106336450, LOC106336457, LOC106336545, LOC106336551, LOC106336556, LOC106336670, LOC106336846, LOC106336871, LOC106336908, LOC106336954, LOC106336972, LOC106337044, LOC106337056, LOC106337152,
LOC106337286, LOC106337368, LOC106337394, LOC106337501, LOC106337547, LOC106337573, LOC106337885, LOC106337906, LOC106338064, LOC106338159, LOC106338263, LOC106338264, LOC106338394, LOC106338610, LOC106338680, LOC106338753, LOC106338768, LOC106338770, LOC106338774, LOC106338853, LOC106338888, LOC106338942, LOC106339046, LOC106339101, LOC106339368,
LOC106339418, LOC106339454, LOC106339474, LOC106339508, LOC106339702, LOC106339774, LOC106339835, LOC106339865, LOC106339866, LOC106339883, LOC106340055, LOC106340158, LOC106340350, LOC106340351, LOC106340370, LOC106340413, LOC106340427, LOC106340678, LOC106340683, LOC106340689, LOC106340756, LOC106340851, LOC106340989, LOC106341095, LOC106341175,
LOC106341235, LOC106341321, LOC106341369, LOC106341396, LOC106341404, LOC106341444, LOC106341629, LOC106341839, LOC106341896, LOC106341899, LOC106342095, LOC106342110, LOC106342112, LOC106342164, LOC106342298, LOC106342361, LOC106342445, LOC106342521, LOC106342580, LOC106342615, LOC106342624, LOC106342645, LOC106342741, LOC106342819, LOC106342854,
LOC106342855, LOC106342874, LOC106342931, LOC106342951, LOC106343016, LOC106343066, LOC106343173, LOC106343256, LOC106343259, LOC106343351, LOC106343411, LOC106343563, LOC106343639, LOC106343684, LOC106343766, LOC106343779, LOC106343888, LOC106343930, LOC106343936, LOC106344030, LOC106344079, LOC106344185, LOC106344187, LOC106344241, LOC106344549,
LOC106344579, LOC106344581, LOC106344848, LOC106344938, LOC106345019, LOC106345039, rpl16, TRNAA-CGC, TRNAD-GUC, TRNAF-GAA, TRNAG-UCC, TRNAH-GUG, TRNAK-CUU, TRNAK-UUU, TRNAM-CAU, TRNAR-ACG, TRNAR-CCG, TRNAR-CCU, TRNAR-UCU, TRNAT-UGU, TRNAV-CAC, TRNAY-AUA
